Organism: Chrysemys picta bellii. Proteins placed by automatic annotation (unreviewed entries).

Sub-pathway: dUMP from dCTP (dUTP route)
Step 2 of 2: dUTP diphosphatase (EC 3.6.1.23). Genes: ENSCPBG00000000111.1 (A0A8C3F5B4), ENSCPBG00000009664.1 (A0A8C3HAB7), ENSCPBG00000015133.1 (A0A8C3HNN6), ENSCPBG00000018798.1 (A0A8C3I091), DUT (A0A8C3IND9), ENSCPBG00000025657.1 (A0A8C3IP46), ENSCPBG00000018374.1 (A0A8C3P9G3)
  dUTP + H2O = dUMP + diphosphate + H(+) [RHEA:10248]

Pathway: dUMP biosynthesis (pyrimidine metabolism) in Chrysemys picta bellii.
